MapMan bin: Plant reproduction > flowering > floral meristem identity control > accessory protein (LMI2)
Species: Chenopodium quinoa
Database: MapMan bin assignment (MapMan store resource 546)
Identifier: 28.1.4.3
Parent bin: Plant reproduction > flowering > floral meristem identity control

Genes assigned to this bin (3):
- aur62004326-ra
- aur62033340-ra
- aur62033319-ra
